Organism: Solanum tuberosum
Source: MapMan bin assignment (Mercator4 v7, UniTato)

Molecular *(BAG1/2/3/4) (6):
Soltu.DM.03G016820, Soltu.DM.06G003020, Soltu.DM.06G012970, Soltu.DM.08G008700, Soltu.DM.08G026970, Soltu.DM.10G022510

Molecular *(FES1) (1):
Soltu.DM.09G001930

Molecular *(BAG5) (1):
Soltu.DM.04G009180

MapMan bin: Protein homeostasis > protein quality control > cytosolic  Hsp70 chaperone system > nucleotide exchange function co-chaperone activities
Identifier: 19.1.5.3
Parent bin: Protein homeostasis > protein quality control > cytosolic  Hsp70 chaperone system
Child terms with annotated genes: Protein homeostasis > protein quality control > cytosolic  Hsp70 chaperone system > nucleotide exchange function co-chaperone activities > molecular co-chaperone *(BAG1/2/3/4) (6); Protein homeostasis > protein quality control > cytosolic  Hsp70 chaperone system > nucleotide exchange function co-chaperone activities > molecular co-chaperone *(FES1) (1); Protein homeostasis > protein quality control > cytosolic  Hsp70 chaperone system > nucleotide exchange function co-chaperone activities > molecular co-chaperone *(BAG5) (1)
